PpGpp biosynthesis in Virgibacillus profundi

Class: Purine metabolism. Proteins placed by automatic annotation (unreviewed entries).

Sub-pathway: ppGpp from GTP
Step 1 of 2: GTP diphosphokinase (EC 2.7.6.5). Genes: CIL05_13240 (A0A2A2IAC2)
  GTP + ATP = guanosine 3'-diphosphate 5'-triphosphate + AMP [RHEA:22088]

Not placed at a step:
Other members. Genes: CIL05_12335 (A0A2A2IBS0)
